Ribosome 50S subunit in Romboutsia sp. CE17

Genome GCF_012317385.1 (Clostridia); 32 of 33 orthologous groups present.

- RplA, Ribosomal protein L1 (COG0081): HF520_RS13695 (WP_168574471.1, 232 aa)
- RplB, Ribosomal protein L2 (COG0090): HF520_RS13760 (WP_122641136.1, 276 aa)
- RplC, Ribosomal protein L3 (COG0087): HF520_RS13745 (WP_168574478.1, 209 aa)
- RplD, Ribosomal protein L4 (COG0088): HF520_RS13750 (WP_168574479.1, 207 aa)
- RplE, Ribosomal protein L5 (COG0094): HF520_RS13805 (WP_168574482.1, 180 aa)
- RplF, Ribosomal protein L6P/L9E (COG0097): HF520_RS13820 (WP_168574484.1, 180 aa)
- RplI, Ribosomal protein L9 (COG0359): HF520_RS13090 (WP_168574409.1, 149 aa)
- RplJ, Ribosomal protein L10 (COG0244): HF520_RS13700 (WP_147541808.1, 167 aa)
- RplK, Ribosomal protein L11 (COG0080): HF520_RS13690 (WP_168574470.1, 141 aa)
- RplL, Ribosomal protein L7/L12 (COG0222): HF520_RS13705 (WP_168574472.1, 120 aa)
- RplM, Ribosomal protein L13 (COG0102): HF520_RS13920 (WP_168574497.1, 143 aa)
- RplN, Ribosomal protein L14 (COG0093): HF520_RS13795 (WP_147541922.1, 122 aa)
- RplO, Ribosomal protein L15 (COG0200): HF520_RS13840 (WP_153973109.1, 147 aa)
- RplP, Ribosomal protein L16/L10AE (COG0197): HF520_RS13780 (WP_122641140.1, 143 aa)
- RplQ, Ribosomal protein L17 (COG0203): HF520_RS13895 (WP_018590396.1, 113 aa)
- RplR, Ribosomal protein L18 (COG0256): HF520_RS13825 (WP_168574485.1, 122 aa)
- RplS, Ribosomal protein L19 (COG0335): HF520_RS09325 (WP_122638248.1, 114 aa)
- RplT, Ribosomal protein L20 (COG0292): HF520_RS11410 (WP_168574149.1, 118 aa)
- RplU, Ribosomal protein L21 (COG0261): HF520_RS02950 (WP_153925695.1, 103 aa)
- RplV, Ribosomal protein L22 (COG0091): HF520_RS13770 (WP_147516909.1, 111 aa)
- RplW, Ribosomal protein L23 (COG0089): HF520_RS13755 (WP_153973102.1, 96 aa)
- RplX, Ribosomal protein L24 (COG0198): HF520_RS13800 (WP_168574845.1, 101 aa)
- RplY, Ribosomal protein L25 (general stress protein Ctc) (COG1825): HF520_RS00445 (WP_168572159.1, 188 aa), HF520_RS07070 (WP_168573353.1, 178 aa)
- RpmA, Ribosomal protein L27 (COG0211): HF520_RS02960 (WP_122640283.1, 96 aa)
- RpmB, Ribosomal protein L28 (COG0227): HF520_RS09715 (WP_073123407.1, 62 aa)
- RpmC, Ribosomal protein L29 (COG0255): HF520_RS13785 (WP_122641141.1, 67 aa)
- RpmD, Ribosomal protein L30/L7E (COG1841): HF520_RS13835 (WP_095406309.1, 61 aa)
- RpmE, Ribosomal protein L31 (COG0254): HF520_RS14230 (WP_168574541.1, 66 aa)
- RpmF, Ribosomal protein L32 (COG0333): HF520_RS09630 (WP_122638306.1, 58 aa)
- RpmH, Ribosomal protein L34 (COG0230): HF520_RS13205 (WP_021428024.1, 44 aa)
- RpmI, Ribosomal protein L35 (COG0291): HF520_RS11415 (WP_122639318.1, 64 aa)
- RpmJ, Ribosomal protein L36 (COG0257): HF520_RS13870 (WP_017753001.1, 37 aa)
Not found in this genome: RpmG (COG0267)
